Organism: Mesobaculum littorinae. Proteins placed by automatic annotation (unreviewed entries).

Sub-pathway: L-valine from pyruvate
Step 1 of 4: acetolactate synthase (EC 2.2.1.6). Genes: EKE94_04745 (A0A438AM88), ilvN (EKE94_04750, A0A438AMS7)
  2 pyruvate + H(+) = (2S)-2-acetolactate + CO2 [RHEA:25249]
Step 2 of 4: ketol-acid reductoisomerase (NADP(+)) (EC 1.1.1.86); ketol-acid reductoisomerase [NAD(P)(+)] (EC 1.1.1.383). Genes: ilvC (EKE94_07415, A0A438AIY7)
  (2R)-2,3-dihydroxy-3-methylbutanoate + NADP(+) = (2S)-2-acetolactate + NADPH + H(+) [RHEA:22068]
  (2R,3R)-2,3-dihydroxy-3-methylpentanoate + NADP(+) = (S)-2-ethyl-2-hydroxy-3-oxobutanoate + NADPH + H(+) [RHEA:13493]
Step 3 of 4: dihydroxy-acid dehydratase (EC 4.2.1.9). Genes: ilvD (EKE94_11330, A0A438AHI0)
  (2R)-2,3-dihydroxy-3-methylbutanoate = 3-methyl-2-oxobutanoate + H2O [RHEA:24809]
  (2R,3R)-2,3-dihydroxy-3-methylpentanoate = (S)-3-methyl-2-oxopentanoate + H2O [RHEA:27694]
Step 4 of 4: branched-chain-amino-acid transaminase (EC 2.6.1.42). Genes: ilvE (EKE94_12500, A0A438AFA8)
  L-leucine + 2-oxoglutarate = 4-methyl-2-oxopentanoate + L-glutamate [RHEA:18321]
  L-valine + 2-oxoglutarate = 3-methyl-2-oxobutanoate + L-glutamate [RHEA:24813]
  L-isoleucine + 2-oxoglutarate = (S)-3-methyl-2-oxopentanoate + L-glutamate [RHEA:24801]

Pathway: L-valine biosynthesis (amino-acid biosynthesis) in Mesobaculum littorinae.
